Secondary metabolism > terpenoids > methylerythritol phosphate (MEP) pathway > 4-diphosphocytidyl-2-C-methyl-D-erythritol kinase
Helianthus annuus, MapMan bin assignment (PLAZA 5.0)

Identifier: 9.1.2.5
Parent bin: Secondary metabolism > terpenoids > methylerythritol phosphate (MEP) pathway

Genes assigned to this bin (1):
- HanXRQChr14g0433421
